Organism: Nonomuraea ATCC 55076, genome GCF_002057455.1 (Actinomycetota); 12 of 12 orthologous groups of one pathway present.

- ArgA, N-acetylglutamate synthase (COG1246; EC 2.3.1.1): BKM31_RS21180 (WP_080039789.1, 151 aa), BKM31_RS34350 (WP_080042085.1, 163 aa), BKM31_RS45665 (WP_230465695.1, 141 aa), BKM31_RS47515 (WP_080044354.1, 193 aa)
- ArgJ, Glutamate N-acetyltransferase (ornithine transacetylase) (COG1364; EC 2.3.1.1;EC 2.3.1.35): BKM31_RS05160 (WP_080037029.1, 383 aa)
- ArgB, N-acetylglutamate kinase (COG0548; EC 2.7.2.8): BKM31_RS05165 (WP_080037030.1, 291 aa)
- ArgC, N-acetyl-gamma-glutamylphosphate reductase (COG0002; EC 1.2.1.38): BKM31_RS05155 (WP_080037028.1, 343 aa)
- ArgD, Acetylornithine aminotransferase (COG0160; EC 2.6.1.11): BKM31_RS35275 (WP_080042251.1, 442 aa), BKM31_RS35295 (WP_080042255.1, 426 aa), BKM31_RS55225 (WP_080045729.1, 422 aa)
- ArgD, Acetylornithine aminotransferase (COG4992; EC 2.6.1.11;EC 2.6.1.17): BKM31_RS05170 (WP_080037031.1, 388 aa), BKM31_RS09930 (WP_230466081.1, 463 aa), BKM31_RS33200 (WP_080041893.1, 404 aa)
- ArgE, Acetylornithine deacetylase (COG0624; EC 3.5.1.16): BKM31_RS16070 (WP_230466182.1, 407 aa), BKM31_RS25275 (WP_080040492.1, 392 aa), BKM31_RS27155 (WP_080040854.1, 420 aa), BKM31_RS30005 (WP_080041328.1, 418 aa), BKM31_RS34875 (WP_080047162.1, 364 aa), BKM31_RS36205 (WP_080042401.1, 488 aa), BKM31_RS38385 (WP_080042766.1, 451 aa), BKM31_RS39905 (WP_080043021.1, 440 aa), BKM31_RS44860 (WP_080043900.1, 476 aa), BKM31_RS52285 (WP_080045245.1, 351 aa)
- CarA, Carbamoylphosphate synthase small subunit (COG0505; EC 6.3.5.5): BKM31_RS28690 (WP_080041103.1, 372 aa)
- CarB, Carbamoylphosphate synthase large subunit (COG0458; EC 6.3.5.5): BKM31_RS28685 (WP_080041102.1, 1095 aa)
- ArgF, Ornithine carbamoyltransferase (COG0078; EC 2.1.3.3): BKM31_RS05175 (WP_080037032.1, 307 aa), BKM31_RS18350 (WP_080039316.1, 309 aa), BKM31_RS46080 (WP_080044112.1, 306 aa)
- ArgG, Argininosuccinate synthase (COG0137; EC 6.3.4.5): BKM31_RS03510 (WP_080036753.1, 484 aa), BKM31_RS05185 (WP_080037033.1, 399 aa), BKM31_RS10915 (WP_186403554.1, 432 aa)
- ArgH, Argininosuccinate lyase (COG0165; EC 4.3.2.1): BKM31_RS05190 (WP_080046510.1, 473 aa)

Pathway or system: Arginine biosynthesis.
